SLBP Dependent Processing of Replication-Dependent Histone Pre-mRNAs

Organism: Gallus gallus
Source: Reactome R-GGA-77588; GO: mRNA 3'-end processing by stem-loop binding and cleavage (GO:0006398)

Inferred computationally, by protein orthology, from the curated human pathway; names of forms and residue numbers follow that pathway's proteins.

Evidence (PubMed): 2017161, 8479907

Parent pathway: Processing of Capped Intronless Pre-mRNA

Steps in order:

Step 1. Binding of SLBP to Replication-Dependent Histone Pre-mRNA
SLBP + Capped Intronless Histone pre-mRNA:CBC complex -> Capped Intronless Histone pre-mRNA:CBP80:CBP20:SLBP
Location: nucleoplasm
Where:
  Capped Intronless Histone pre-mRNA:CBC complex = complex of Cap Binding Complex (CBC), Intronless Histone pre-mRNA
  Cap Binding Complex (CBC) = complex of NCBP1, NCBP2
  Capped Intronless Histone pre-mRNA:CBP80:CBP20:SLBP = complex of SLBP, Capped Intronless Histone pre-mRNA:CBC complex
Evidence (PubMed): 10207079, 9049306, 8957003
Next: step 2

Step 2. Recruitment of U7 snRNP:ZFP100 complex to the SLBP Bound Pre-mRNA
U7 snRNP:ZNF473 + Capped Intronless Histone pre-mRNA:CBP80:CBP20:SLBP -> Capped Intronless Histone pre-mRNA:CBP80:CBP20:SLBP:ZFP100 Complex
Location: nucleoplasm
Where:
  U7 snRNP:ZNF473 = complex of U7 snRNP-specific Sm core complex, Ghost homologue of ZNF473
  U7 snRNP-specific Sm core complex = complex of SNRPB, LSM10, SNRPE, U7 snRNA, SNRPGP15, LSM11, SNRPF, SNRPD3
  Capped Intronless Histone pre-mRNA:CBP80:CBP20:SLBP:ZFP100 Complex = complex of U7 snRNP:ZNF473, Capped Intronless Histone pre-mRNA:CBP80:CBP20:SLBP
Evidence (PubMed): 3022153
Next: step 3

Step 3. Cleavage of the 3'-end of Replication Dependent Histone Pre-mRNA
Capped Intronless Histone pre-mRNA:CBP80:CBP20:SLBP:ZFP100 Complex -> U7 snRNP:ZNF473 + Mature Intronless transcript derived Histone mRNA:SLBP:CBP80:CBP20
Location: nucleoplasm
Where:
  Mature Intronless transcript derived Histone mRNA:SLBP:CBP80:CBP20 = complex of Mature Intronless transcript derived Histone mRNA, NCBP1, SLBP, NCBP2
Evidence (PubMed): 8479907
Leads on, in another pathway, to: Docking of Mature Replication Dependent Histone mRNA with the NPC (in Transport of the SLBP Dependant Mature mRNA)

Members (10): LSM10, LSM11, NCBP1, NCBP2, SLBP, SNRPB, SNRPD3, SNRPE, SNRPF, SNRPGP15